Epb41l3
Organism: Mus musculus (translated from human by orthology)
Evidence: text mining, prediction, high-throughput screens or automatic expansion of pathway diagrams; not curated as such by hand
Identifier: Q9WV92
Protein name: Band 4.1-like protein 3

Text-mined or predicted regulation:
- Atm (Serine-protein kinase ATM) acts on Epb41l3 [NetworKIN; PMID 17570479]
- Csnk1a1 acts on Epb41l3 [NetworKIN; PMID 17570479]
- Csnk1e acts on Epb41l3 [NetworKIN; PMID 17570479]
- Prkcb (Protein kinase C beta type) acts on Epb41l3 [NetworKIN; PMID 17570479]
- Transcription factors without a cited paper, each regulates transcription of Epb41l3: Bmal1, Clock, Mafb, Pdx1, Pou4f2, Six2 [ReMap, DoRothEA confidence D]; Cebpa, Ctcf, Egr1, Gata2, Hnf4a, Mitf, Prdm14, Tal1 [PAZAR, DoRothEA confidence D]; Foxp1 [HOCOMOCO, PAZAR, DoRothEA confidence C]; Nanog [HOCOMOCO, ReMap, DoRothEA confidence C]; Spi1 [ARACNe-GTEx, PAZAR, DoRothEA confidence D]; Stat1 [HOCOMOCO, PAZAR, ReMap, DoRothEA confidence B]
- Phosphorylation at Ser804 by Csnk1a1 [KEA; PMID 17570479]